MapMan bin: Coenzyme metabolism > iron-sulfur cluster assembly machinery > cytosolic CIA system > transfer phase > carrier protein (CIA2/AE7)
Species: Marchantia polymorpha
Database: MapMan bin assignment (MapMan store resource 538)
Identifier: 7.11.3.2.2
Parent bin: Coenzyme metabolism > iron-sulfur cluster assembly machinery > cytosolic CIA system > transfer phase

Genes assigned to this bin (1):
- mapoly0166s0021
